L-histidine biosynthesis in Thalassovita gelatinovora

Class: Amino-acid biosynthesis. Proteins placed by automatic annotation (unreviewed entries).

Sub-pathway: L-histidine from 5-phospho-alpha-D-ribose 1-diphosphate
Step 1 of 9: ATP phosphoribosyltransferase (EC 2.4.2.17). Genes: hisG (TG4357_03255, A0A0P1FIR4)
  1-(5-phospho-beta-D-ribosyl)-ATP + diphosphate = 5-phospho-alpha-D-ribose 1-diphosphate + ATP [RHEA:18473]
Step 2 of 9: phosphoribosyl-ATP diphosphatase (EC 3.6.1.31). Genes: hisE (TG4357_02617, A0A0P1FF27)
  1-(5-phospho-beta-D-ribosyl)-ATP + H2O = 1-(5-phospho-beta-D-ribosyl)-5'-AMP + diphosphate + H(+) [RHEA:22828]
Step 3 of 9: phosphoribosyl-AMP cyclohydrolase (EC 3.5.4.19); phosphoribosyl-ATP diphosphatase (EC 3.6.1.31). Genes: hisI (TG4357_00140, A0A0P1FQZ6)
  1-(5-phospho-beta-D-ribosyl)-5'-AMP + H2O = 1-(5-phospho-beta-D-ribosyl)-5-[(5-phospho-beta-D-ribosylamino)methylideneamino]imidazole-4-carboxamide [RHEA:20049]
  1-(5-phospho-beta-D-ribosyl)-ATP + H2O = 1-(5-phospho-beta-D-ribosyl)-5'-AMP + diphosphate + H(+) [RHEA:22828]
Step 4 of 9: 1-(5-phosphoribosyl)-5-[(5-phosphoribosylamino)methylideneamino]imidazole-4-carboxamide isomerase (EC 5.3.1.16). Genes: hisA (TG4357_02615, A0A0P1FFE4)
  1-(5-phospho-beta-D-ribosyl)-5-[(5-phospho-beta-D-ribosylamino)methylideneamino]imidazole-4-carboxamide = 5-[(5-phospho-1-deoxy-D-ribulos-1-ylimino)methylamino]-1-(5-phospho-beta-D-ribosyl)imidazole-4-carboxamide [RHEA:15469]
Step 5 of 9: imidazole glycerol-phosphate synthase (EC 4.3.2.10). Genes: hisF (TG4357_02616, A0A0P1FF53)
  5-[(5-phospho-1-deoxy-D-ribulos-1-ylimino)methylamino]-1-(5-phospho-beta-D-ribosyl)imidazole-4-carboxamide + L-glutamine = D-erythro-1-(imidazol-4-yl)glycerol 3-phosphate + 5-amino-1-(5-phospho-beta-D-ribosyl)imidazole-4-carboxamide + L-glutamate + H(+) [RHEA:24793]
Step 5 of 9: imidazole glycerol-phosphate synthase (EC 4.3.2.10); glutaminase (EC 3.5.1.2). Genes: hisH1 (TG4357_02612, A0A0P1G1K2)
  5-[(5-phospho-1-deoxy-D-ribulos-1-ylimino)methylamino]-1-(5-phospho-beta-D-ribosyl)imidazole-4-carboxamide + L-glutamine = D-erythro-1-(imidazol-4-yl)glycerol 3-phosphate + 5-amino-1-(5-phospho-beta-D-ribosyl)imidazole-4-carboxamide + L-glutamate + H(+) [RHEA:24793]
  L-glutamine + H2O = L-glutamate + NH4(+) [RHEA:15889]
Step 6 of 9: imidazoleglycerol-phosphate dehydratase (EC 4.2.1.19). Genes: hisB (TG4357_02611, A0A0P1FZ45)
  D-erythro-1-(imidazol-4-yl)glycerol 3-phosphate = 3-(imidazol-4-yl)-2-oxopropyl phosphate + H2O [RHEA:11040]
Step 7 of 9: histidinol-phosphate transaminase (EC 2.6.1.9). Genes: hisC2_2 (TG4357_01297, A0A0N7LUU4)
  L-histidinol phosphate + 2-oxoglutarate = 3-(imidazol-4-yl)-2-oxopropyl phosphate + L-glutamate [RHEA:23744]
Step 8 of 9: histidinol-phosphatase (EC 3.1.3.15). Genes: hisN (TG4357_01088, A0A0P1F829)
  L-histidinol phosphate + H2O = L-histidinol + phosphate [RHEA:14465]
Step 9 of 9: histidinol dehydrogenase (EC 1.1.1.23). Genes: hisD (TG4357_00970, A0A0P1FVH3)
  L-histidinol + 2 NAD(+) + H2O = L-histidine + 2 NADH + 3 H(+) [RHEA:20641]
